Organism: Sungouiella intermedia. Proteins placed by automatic annotation (unreviewed entries).

Sub-pathway: 2-hydroxy-3-oxobutyl phosphate from D-ribulose 5-phosphate
Step 1 of 1: 3,4-dihydroxy-2-butanone-4-phosphate synthase (EC 4.1.99.12). Genes: SAMEA4029010_CIC11G00000005217 (A0A1L0BGS2)
  D-ribulose 5-phosphate = (2S)-2-hydroxy-3-oxobutyl phosphate + formate + H(+) [RHEA:18457]

Sub-pathway: riboflavin from 2-hydroxy-3-oxobutyl phosphate and 5-amino-6-(D-ribitylamino)uracil
Step 1 of 2: 6,7-dimethyl-8-ribityllumazine synthase (EC 2.5.1.78). Genes: SAMEA4029010_CIC11G00000001122 (A0A1L0DI32)
  (2S)-2-hydroxy-3-oxobutyl phosphate + 5-amino-6-(D-ribitylamino)uracil = 6,7-dimethyl-8-(1-D-ribityl)lumazine + phosphate + 2 H2O + H(+) [RHEA:26152]

Not placed at a step:
Member: 2,5-diamino-6-(ribosylamino)-4(3H)-pyrimidinone 5'-phosphate reductase (EC 1.1.1.302). Genes: SAMEA4029010_CIC11G00000003129 (A0A1L0BUU0)
  2,5-diamino-6-(1-D-ribitylamino)pyrimidin-4(3H)-one 5'-phosphate + NADP(+) = 2,5-diamino-6-(1-D-ribosylamino)pyrimidin-4(3H)-one 5'-phosphate + NADPH + H(+) [RHEA:27278]
  2,5-diamino-6-(1-D-ribitylamino)pyrimidin-4(3H)-one 5'-phosphate + NAD(+) = 2,5-diamino-6-(1-D-ribosylamino)pyrimidin-4(3H)-one 5'-phosphate + NADH + H(+) [RHEA:27274]

Pathway: riboflavin biosynthesis (cofactor biosynthesis) in Sungouiella intermedia.
